UMP biosynthesis via salvage pathway in Roseovarius litoreus

Class: Pyrimidine metabolism. Proteins placed by automatic annotation (unreviewed entries).

Sub-pathway: UMP from uracil
Step 1 of 1: uracil phosphoribosyltransferase (EC 2.4.2.9). Genes: upp (SAMN05443432_104291, A0A1M7FQP0)
  UMP + diphosphate = 5-phospho-alpha-D-ribose 1-diphosphate + uracil [RHEA:13017]
